# Mycolic acid biosynthesis - Elizabethkingia ursingii
KEGG pathway ego00074
Organism: Elizabethkingia ursingii (Prokaryotes > Bacteria > Bacteroidota > Elizabethkingia)
The steps and any description are KEGG's general ones. This genome's genes are matched to them by orthology.
Class: Metabolism > Lipid metabolism

Mycolic acids are alpha-alkyl, beta-hydroxy long-chain fatty acids, which are essential components of the cell walls of mycobacteria and related bacteria such as Nocardia and Rhodococcus. The structures of mycolic acids are composed of a meromycolic chain and an alpha-branch. Functional groups and carbon chain lengths vary depending on the genus, species and strain levels of bacteria. Corynebacteria also synthesize mycolic acids, called corynomycolic acids, which are shorter and less modified than mycobacterial mycolic acids. In mycobacteria, the biosynthetic pathway starts with de novo synthesis and elongation of fatty acids by FAS I and FAS II, respectively. FAS II products undergo further elongation, desaturation and modification to produce meromycolic acids, while carboxylation of very-long-chain acyl-CoA further elongated by FAS I yields carboxyacyl-CoA (alpha-branch). Mycolic beta-ketoester formed by condensation of the activated meromycolic chain and the carboxylated acyl chain, upon reduction, leads to the mature mycolate, TMM (trehalose monomycolate). Mycolyltransferase (Ag85) then catalyzes the transfer of a mycolate from TMM to the cell wall arabinogalactan and to other TMMs to form mAGP and TDM (trehalose dimycolate), respectively.

Reactions:
  Malonyl-CoA + Acyl-carrier protein => Malonyl-[acyl-carrier protein]. Malonyl-CoA + Acyl-carrier protein <=> CoA + Malonyl-[acyl-carrier protein] (R01626, EC 2.3.1.39). Catalysed by [acyl-carrier-protein] S-malonyltransferase: BBD34_07925.

Other genes on the map:
  BBD34_11035: acyl carrier protein [K02078]
  BBD34_02210: stearoyl-CoA 9-desaturase [K03921; EC 1.14.19.2, 1.14.19.11, 1.14.19.26]
